Molybdopterin biosynthesis in Fulvimarina pelagi HTCC2506

Class: Cofactor biosynthesis. Proteins placed by automatic annotation (unreviewed entries).

Member: molybdopterin synthase (EC 2.8.1.12). Genes: FP2506_15724 (Q0G3D5)
  2 [molybdopterin-synthase sulfur-carrier protein]-C-terminal-Gly-aminoethanethioate + cyclic pyranopterin phosphate + H2O = molybdopterin + 2 [molybdopterin-synthase sulfur-carrier protein]-C-terminal Gly-Gly + 2 H(+) [RHEA:26333]
Member: molybdopterin molybdotransferase (EC 2.10.1.1). Genes: FP2506_11157 (Q0FZ48), FP2506_14669 (Q0G3Z6), FP2506_14664 (Q0G3Z7), FP2506_14659 (Q0G3Z8)
  adenylyl-molybdopterin + molybdate = Mo-molybdopterin + AMP + H(+) [RHEA:35047]
Member: GTP 3',8-cyclase (EC 4.1.99.22). Genes: moaA (FP2506_02375, Q0FYE5)
  GTP + AH2 + S-adenosyl-L-methionine = (8S)-3',8-cyclo-7,8-dihydroguanosine 5'-triphosphate + 5'-deoxyadenosine + L-methionine + A + H(+) [RHEA:49576]
Member: cyclic pyranopterin monophosphate synthase (EC 4.6.1.17). Genes: moaC (FP2506_11152, Q0FZ49)
  (8S)-3',8-cyclo-7,8-dihydroguanosine 5'-triphosphate = cyclic pyranopterin phosphate + diphosphate [RHEA:49580]
Other members. Genes: FP2506_10096 (Q0G577)
